L-phenylalanine degradation in Xylophilus ampelinus

Class: Amino-acid degradation. Proteins placed by automatic annotation (unreviewed entries).

Sub-pathway: acetoacetate and fumarate from L-phenylalanine
Step 1 of 6: phenylalanine 4-monooxygenase (EC 1.14.16.1). Genes: DFQ15_103132 (A0A318SP46)
  (6R)-L-erythro-5,6,7,8-tetrahydrobiopterin + L-phenylalanine + O2 = (4aS,6R)-4a-hydroxy-L-erythro-5,6,7,8-tetrahydrobiopterin + L-tyrosine [RHEA:20273]

Not placed at a step:
Other members. Genes: DFQ15_13815 (A0A318SDM3)
